Pathway: Flagellar assembly - Nitrobacter hamburgensis
KEGG pathway nha02040
Organism: Nitrobacter hamburgensis (Prokaryotes > Bacteria > Alphaproteobacteria > Nitrobacter)
Genes are placed on KEGG's reference pathway by orthology. The organism may not use every step.
Class: Cellular Processes > Cell motility

## Genes
- Nham_1394: flagellar hook-basal body complex protein (FliE) [K02408]
- Nham_0691: flagellar M-ring protein FliF [K02409]
- Nham_0690: flagellar motor switch protein FliG [K02410]
- Nham_0689: flagellar export protein [K02411]
- Nham_3370: ATPase FliI/YscN [K02412; EC 7.4.2.8]
- Nham_3369: Flagellar export FliJ [K02413]
- Nham_0694: flagellar hook-length control protein [K02414]
- Nham_1385: flagellar basal body-associated protein FliL [K02415]
- Nham_1386: flagellar motor switch protein FliM [K02416]
- Nham_0688: Flagellar motor switch FliN [K02417]
- Nham_2162: surface presentation of antigens (SPOA) protein [K02417]
- Nham_1391: conserved hypothetical protein [K02418]
- Nham_1390: flagellar biosynthetic protein FliP [K02419]
- Nham_1395: flagellar biosynthetic protein FliQ [K02420]
- Nham_1396: flagellar biosynthetic protein FliR [K02421]
- Nham_3367: flagellar biosynthesis protein FlhA [K02400]
- Nham_1397: flagellar biosynthetic protein FlhB [K02401]
- Nham_1382: flagellar protein FlgA [K02386]
- Nham_1392: flagellar basal body rod protein [K02387]
- Nham_1393: flagellar basal-body rod protein FlgC [K02388]
- Nham_0693: flagellar hook capping protein [K02389]
- Nham_1331: flagellar basal body FlaE [K02390]
- Nham_1384: flagellar basal body rod protein [K02391]
- Nham_1383: Flagellar basal-body rod FlgG [K02392]
- Nham_1381: flagellar L-ring protein [K02393]
- Nham_1344: flagellar P-ring protein [K02394]
- Nham_1343: conserved hypothetical protein [K02395]
- Nham_1332: Flagellar hook-associated protein [K02396]
- Nham_1333: hypothetical protein [K02397]
- Nham_1337: conserved hypothetical protein [K02406]
- Nham_1336: conserved hypothetical protein [K02406]
- Nham_1495: MotA/TolQ/ExbB proton channel [K02556]
- Nham_3542: OmpA/MotB [K02557]
- Nham_1496: OmpA/MotB [K02557]
- Nham_2866: RNA polymerase, sigma 70 subunit, RpoD [K03086]
- Nham_0173: RNA polymerase, sigma 54 subunit, RpoN/SigL [K03092]
- Nham_0687: two component, sigma54 specific, transcriptional regulator, Fis family [K10943]
